Transport, Inner Membrane in Pontibacillus marinus BH030004 DSM 16465
Subsystem of EMBL GEMs Pontibacillus marinus BH030004 DSM 16465, a genome-scale metabolic model of Pontibacillus marinus BH030004 DSM 16465. It holds 130 reactions and 50 genes.
The model file names no subsystems; reactions are grouped by the subsystem or pathway that their identifiers have in BiGG, VMH, KEGG or MetaCyc, so a group may be only a fragment of its pathway.

1. 1,2 diacylglycerol transport via flipping (periplasm to cytoplasm, n-C16:0)
   1,2-Diacyl-sn-glycerol (dihexadecanoyl, n-C16:0) [periplasm] → 1,2-Diacyl-sn-glycerol (dihexadecanoyl, n-C16:0) [cytosol]

2. 1,2 diacylglycerol transport via flipping (periplasm to cytoplasm, n-C18:0)
   1,2-Diacyl-sn-glycerol (dioctadecanoyl, n-C18:0) [periplasm] → 1,2-Diacyl-sn-glycerol (dioctadecanoyl, n-C18:0) [cytosol]

3. 2-Acyl-sn-glycero-3-phosphatidate (n-C12:0) transporter via facilitated diffusion (periplasm)
   2-dodecanoyl-sn-glycerol 3-phosphate [periplasm] → 2-dodecanoyl-sn-glycerol 3-phosphate [cytosol]

4. 2-Acyl-sn-glycero-3-phosphatidate (n-C14:1) transporter via facilitated diffusion (periplasm)
   2-tetradec-7-enoyl-sn-glycerol 3-phosphate [periplasm] → 2-tetradec-7-enoyl-sn-glycerol 3-phosphate [cytosol]

5. 2-Acyl-sn-glycero-3-phosphatidate (n-C16:1) transporter via facilitated diffusion (periplasm)
   2-hexadec-9-enoyl-sn-glycerol 3-phosphate [periplasm] → 2-hexadec-9-enoyl-sn-glycerol 3-phosphate [cytosol]

6. 2-Acyl-sn-glycero-3-phosphatidate (n-C18:1) transporter via facilitated diffusion (periplasm)
   2-octadec-11-enoyl-sn-glycerol 3-phosphate [periplasm] → 2-octadec-11-enoyl-sn-glycerol 3-phosphate [cytosol]

7. 2-Acyl-sn-glycero-3-phosphoethanolamine (n-C12:0) transporter via facilitated diffusion (periplasm)
   2-Acyl-sn-glycero-3-phosphoethanolamine (n-C12:0) [periplasm] → 2-Acyl-sn-glycero-3-phosphoethanolamine (n-C12:0) [cytosol]

8. 2-Acyl-sn-glycero-3-phosphoethanolamine (n-C14:0) transporter via facilitated diffusion (periplasm)
   2-Acyl-sn-glycero-3-phosphoethanolamine (n-C14:0) [periplasm] → 2-Acyl-sn-glycero-3-phosphoethanolamine (n-C14:0) [cytosol]

9. 2-Acyl-sn-glycero-3-phosphoethanolamine (n-C14:1) transporter via facilitated diffusion (periplasm)
   2-Acyl-sn-glycero-3-phosphoethanolamine (n-C14:1) [periplasm] → 2-Acyl-sn-glycero-3-phosphoethanolamine (n-C14:1) [cytosol]

10. 2-Acyl-sn-glycero-3-phosphoethanolamine (n-C16:0) transporter via facilitated diffusion (periplasm)
   2-Acyl-sn-glycero-3-phosphoethanolamine (n-C16:0) [periplasm] → 2-Acyl-sn-glycero-3-phosphoethanolamine (n-C16:0) [cytosol]

11. 2-Acyl-sn-glycero-3-phosphoethanolamine (n-C16:1) transporter via facilitated diffusion (periplasm)
   2-Acyl-sn-glycero-3-phosphoethanolamine (n-C16:1) [periplasm] → 2-Acyl-sn-glycero-3-phosphoethanolamine (n-C16:1) [cytosol]

12. 2-Acyl-sn-glycero-3-phosphoethanolamine (n-C18:0) transporter via facilitated diffusion (periplasm)
   2-Acyl-sn-glycero-3-phosphoethanolamine (n-C18:0) [periplasm] → 2-Acyl-sn-glycero-3-phosphoethanolamine (n-C18:0) [cytosol]

13. 2-Acyl-sn-glycero-3-phosphoethanolamine (n-C18:1) transporter via facilitated diffusion (periplasm)
   2-Acyl-sn-glycero-3-phosphoethanolamine (n-C18:1) [periplasm] → 2-Acyl-sn-glycero-3-phosphoethanolamine (n-C18:1) [cytosol]

14. 2-Acyl-sn-glycero-3-phosphoglycerol (n-C12:0) transporter via facilitated diffusion (periplasm)
   2-Acyl-sn-glycero-3-phosphoglycerol (n-C12:0) [periplasm] → 2-Acyl-sn-glycero-3-phosphoglycerol (n-C12:0) [cytosol]

15. 2-Acyl-sn-glycero-3-phosphoglycerol (n-C14:0) transporter via facilitated diffusion (periplasm)
   2-Acyl-sn-glycero-3-phosphoglycerol (n-C14:0) [periplasm] → 2-Acyl-sn-glycero-3-phosphoglycerol (n-C14:0) [cytosol]

16. 2-Acyl-sn-glycero-3-phosphoglycerol (n-C14:1) transporter via facilitated diffusion (periplasm)
   2-Acyl-sn-glycero-3-phosphoglycerol (n-C14:1) [periplasm] → 2-Acyl-sn-glycero-3-phosphoglycerol (n-C14:1) [cytosol]

17. 2-Acyl-sn-glycero-3-phosphoglycerol (n-C16:0) transporter via facilitated diffusion (periplasm)
   2-Acyl-sn-glycero-3-phosphoglycerol (n-C16:0) [periplasm] → 2-Acyl-sn-glycero-3-phosphoglycerol (n-C16:0) [cytosol]

18. 2-Acyl-sn-glycero-3-phosphoglycerol (n-C16:1) transporter via facilitated diffusion (periplasm)
   2-Acyl-sn-glycero-3-phosphoglycerol (n-C16:1) [periplasm] → 2-Acyl-sn-glycero-3-phosphoglycerol (n-C16:1) [cytosol]

19. 2-Acyl-sn-glycero-3-phosphoglycerol (n-C18:0) transporter via facilitated diffusion (periplasm)
   2-Acyl-sn-glycero-3-phosphoglycerol (n-C18:0) [periplasm] → 2-Acyl-sn-glycero-3-phosphoglycerol (n-C18:0) [cytosol]

20. 2-Acyl-sn-glycero-3-phosphoglycerol (n-C18:1) transporter via facilitated diffusion (periplasm)
   2-Acyl-sn-glycero-3-phosphoglycerol (n-C18:1) [periplasm] → 2-Acyl-sn-glycero-3-phosphoglycerol (n-C18:1) [cytosol]

21. 2DHGLCNkt tpp
   H+ [periplasm] + 2-Dehydro-D-gluconate [periplasm] → H+ [cytosol] + 2-Dehydro-D-gluconate [cytosol]

22. H+/Isovalerate symport (periplasm)
   H+ [periplasm] + 3-Methylbutanoic acid [periplasm] → H+ [cytosol] + 3-Methylbutanoic acid [cytosol]
   Genes: WP_027446155.1

23. Na+/Isovalerate symport (periplasm)
   Sodium [periplasm] + 3-Methylbutanoic acid [periplasm] → Sodium [cytosol] + 3-Methylbutanoic acid [cytosol]
   Genes: WP_027446155.1

24. 4-hydroxybenzoaldehyde transport in via proton symport  (periplasm)
   H+ [periplasm] + 4-Hydroxybenzaldehyde [periplasm] → H+ [cytosol] + 4-Hydroxybenzaldehyde [cytosol]

25. 4 hydroxyphenylacetate transport in via proton symport periplasm
   H+ [periplasm] + 4-Hydroxyphenylacetate [periplasm] → H+ [cytosol] + 4-Hydroxyphenylacetate [cytosol]
   Genes: WP_027445740.1 or WP_027446643.1

26. Acetate reversible transport via proton symport (periplasm)
   Acetate [periplasm] + H+ [periplasm] ⇌ Acetate [cytosol] + H+ [cytosol]
   Genes: WP_027446155.1

27. Na+/Acetate symport (periplasm)
   Acetate [periplasm] + Sodium [periplasm] ⇌ Acetate [cytosol] + Sodium [cytosol]
   Genes: WP_027446155.1

28. Adenosine transport in via proton symport (periplasm)
   Adenosine [periplasm] + H+ [periplasm] ⇌ Adenosine [cytosol] + H+ [cytosol]
   Genes: WP_027447251.1

29. D-alanyl-D-alanine (DalaDala) transport via ABC system (periplasm)
   ATP [cytosol] + H2O [cytosol] + D-Alanyl-D-alanine [periplasm] → ADP [cytosol] + D-Alanyl-D-alanine [cytosol] + H+ [cytosol] + Phosphate [cytosol]
   Genes: (WP_027445440.1 and WP_027445441.1 and WP_027446754.1 and WP_036842208.1 and WP_036843433.1) or (WP_027445440.1 and WP_027445441.1 and WP_036842208.1 and WP_036843433.1 and WP_051254963.1)

30. L-alanine transport in via sodium symport (periplasm)
   L-Alanine [periplasm] + Sodium [periplasm] → L-Alanine [cytosol] + Sodium [cytosol]
   Genes: WP_027448622.1

31. L-arginine transport via ABC system (periplasm), EC 3.6.3.21
   ATP [cytosol] + H2O [cytosol] + L-Arginine [periplasm] → ADP [cytosol] + L-Arginine [cytosol] + H+ [cytosol] + Phosphate [cytosol]
   Genes: (WP_027447476.1 and WP_027447477.1) or (WP_027447974.1 and WP_027447975.1 and WP_027447976.1 and WP_027447977.1)

32. L-aspartate transport via ABC system (periplasm), EC 3.6.3.21
   ATP [cytosol] + H2O [cytosol] + L-Aspartate [periplasm] → ADP [cytosol] + L-Aspartate [cytosol] + H+ [cytosol] + Phosphate [cytosol]
   Genes: WP_027447974.1 and WP_027447975.1 and WP_027447976.1 and WP_027447977.1

33. L-aspartate transport in via proton symport (periplasm)
   L-Aspartate [periplasm] + H+ [periplasm] → L-Aspartate [cytosol] + H+ [cytosol]
   Genes: WP_027448352.1

34. Butanol transport via proton symport (periplasm)
   H+ [periplasm] + Butanol [periplasm] ⇌ H+ [cytosol] + Butanol [cytosol]

35. Butyrate transport via proton symport, reversible (periplasm)
   Butyrate (n-C4:0) [periplasm] + H+ [periplasm] ⇌ Butyrate (n-C4:0) [cytosol] + H+ [cytosol]
   Genes: WP_027446155.1

36. Butyrate transport via sodium symport (periplasm)
   Butyrate (n-C4:0) [periplasm] + Sodium [periplasm] → Butyrate (n-C4:0) [cytosol] + Sodium [cytosol]
   Genes: WP_027446155.1

37. Benzaldehyde transport in via proton symport (periplasm)
   H+ [periplasm] + Benzaldehyde [periplasm] → H+ [cytosol] + Benzaldehyde [cytosol]

38. Calcium transport via ABC system (periplasm), EC 3.6.3.8
   ATP [cytosol] + H2O [cytosol] + Calcium [periplasm] → ADP [cytosol] + Calcium [cytosol] + H+ [cytosol] + Phosphate [cytosol]

39. Catechol transport via diffusion   periplasm
   Catechol [periplasm] ⇌ Catechol [cytosol]

40. L-Cysteinylglycine (Cys-Gly) transport via ABC system (periplasm)
   ATP [cytosol] + H2O [cytosol] + Cys-Gly [periplasm] → ADP [cytosol] + Cys-Gly [cytosol] + H+ [cytosol] + Phosphate [cytosol]
   Genes: (WP_027445440.1 and WP_027445441.1 and WP_027446754.1 and WP_036842208.1 and WP_036843433.1) or (WP_027445440.1 and WP_027445441.1 and WP_036842208.1 and WP_036843433.1 and WP_051254963.1)

41. Choline transport via ABC system (periplasm)
   ATP [cytosol] + H2O [cytosol] + Choline [periplasm] → ADP [cytosol] + Choline [cytosol] + H+ [cytosol] + Phosphate [cytosol]
   Genes: WP_027446764.1 and WP_027446766.1 and WP_027446767.1

42. Citrate transport via succinate antiport (periplasm)
   Succinate [cytosol] + Citrate [periplasm] → Citrate [cytosol] + Succinate [periplasm]
   Genes: WP_027445388.1

43. CO2 transporter via diffusion (periplasm)
   CO2 [periplasm] ⇌ CO2 [cytosol]
   Genes: none (spontaneous)

44. L-carnitine transport via ABC system (periplasm)
   ATP [cytosol] + H2O [cytosol] + L-Carnitine [periplasm] → ADP [cytosol] + L-Carnitine [cytosol] + H+ [cytosol] + Phosphate [cytosol]
   Genes: WP_027446764.1 and WP_027446766.1 and WP_027446767.1

45. L-carnitine outward transport (H+ antiport)
   L-Carnitine [periplasm] + H+ [periplasm] ⇌ L-Carnitine [cytosol] + H+ [cytosol]

46. Cytosine transport in via proton symport (periplasm)
   Cytosine [periplasm] + H+ [periplasm] → Cytosine [cytosol] + H+ [cytosol]
   Genes: WP_027446167.1

47. Cytidine transport in via proton symport (periplasm)
   Cytidine [periplasm] + H+ [periplasm] ⇌ Cytidine [cytosol] + H+ [cytosol]
   Genes: WP_027447251.1

48. Deoxyadenosine transport in via proton symport (periplasm)
   Deoxyadenosine [periplasm] + H+ [periplasm] → Deoxyadenosine [cytosol] + H+ [cytosol]
   Genes: WP_027447251.1

49. Deoxycytidine transport in via proton symport (periplasm)
   Deoxycytidine [periplasm] + H+ [periplasm] → Deoxycytidine [cytosol] + H+ [cytosol]
   Genes: WP_027447251.1

50. Deoxyuridine transport in via proton symport (periplasm)
   Deoxyuridine [periplasm] + H+ [periplasm] → Deoxyuridine [cytosol] + H+ [cytosol]
   Genes: WP_027447251.1

51. Ethanol reversible transport via diffusion (periplasm)
   Ethanol [periplasm] ⇌ Ethanol [cytosol]
   Genes: none (spontaneous)

52. Enterochelin transport (secretion)
   Enterochelin [cytosol] + H+ [periplasm] → H+ [cytosol] + Enterochelin [periplasm]
   Genes: WP_081673088.1

53. D-galactose transport in via proton symport (periplasm)
   D-Galactose [periplasm] + H+ [periplasm] → D-Galactose [cytosol] + H+ [cytosol]
   Genes: WP_027446774.1

54. D-gluconate transport via proton symport, reversible (periplasm)
   D-Gluconate [periplasm] + H+ [periplasm] ⇌ D-Gluconate [cytosol] + H+ [cytosol]
   Genes: WP_036841470.1

55. D-glucose transport in via proton symport (periplasm)
   D-Glucose [periplasm] + H+ [periplasm] → D-Glucose [cytosol] + H+ [cytosol]
   Genes: WP_027446774.1

56. D-glucuronate transport via proton symport, reversible (periplasm)
   D-Glucuronate [periplasm] + H+ [periplasm] ⇌ D-Glucuronate [cytosol] + H+ [cytosol]
   Genes: WP_027445246.1

57. L-glutamate transport via ABC system (periplasm), EC 3.6.3.21
   ATP [cytosol] + H2O [cytosol] + L-Glutamate [periplasm] → ADP [cytosol] + L-Glutamate [cytosol] + H+ [cytosol] + Phosphate [cytosol]
   Genes: WP_027447974.1 and WP_027447975.1 and WP_027447976.1 and WP_027447977.1

58. L-glutamate transport via proton symport, reversible (periplasm)
   L-Glutamate [periplasm] + H+ [periplasm] ⇌ L-Glutamate [cytosol] + H+ [cytosol]
   Genes: WP_027448352.1

59. Glycerol transport via channel (periplasm)
   Glycerol [cytosol] ⇌ Glycerol [periplasm]
   Genes: none (spontaneous)

60. Glycine transport in via sodium symport (periplasm)
   Glycine [periplasm] + Sodium [periplasm] → Glycine [cytosol] + Sodium [cytosol]
   Genes: WP_027448622.1

61. H2O transport via diffusion (periplasm)
   H2O [periplasm] ⇌ H2O [cytosol]
   Genes: none (spontaneous)

62. Hydrogen transport diffusion (periplasm)
   H2 [periplasm] ⇌ H2 [cytosol]
   Genes: none (spontaneous)

63. Hexanoate transport via proton symport, reversible (periplasm)
   H+ [periplasm] + Hexanoate (n-C6:0) [periplasm] ⇌ H+ [cytosol] + Hexanoate (n-C6:0) [cytosol]

64. L-histidine transport via ABC system (periplasm), EC 3.6.3.21
   ATP [cytosol] + H2O [cytosol] + L-Histidine [periplasm] → ADP [cytosol] + H+ [cytosol] + L-Histidine [cytosol] + Phosphate [cytosol]
   Genes: (WP_027447476.1 and WP_027447477.1) or (WP_027447974.1 and WP_027447975.1 and WP_027447976.1 and WP_027447977.1)

65. L-histidine reversible transport via proton symport (periplasm)
   H+ [periplasm] + L-Histidine [periplasm] ⇌ H+ [cytosol] + L-Histidine [cytosol]
   Genes: WP_036841486.1

66. L-isoleucine transport via ABC system (periplasm)
   ATP [cytosol] + H2O [cytosol] + L-Isoleucine [periplasm] → ADP [cytosol] + H+ [cytosol] + L-Isoleucine [cytosol] + Phosphate [cytosol]
   Genes: WP_027447974.1 and WP_027447975.1 and WP_027447976.1 and WP_027447977.1

67. Lactose transport via proton aniport (periplasm)
   Lactose [cytosol] + H+ [periplasm] → H+ [cytosol] + Lactose [periplasm]
   Genes: WP_036841867.1

68. L-leucine transport via ABC system (periplasm)
   ATP [cytosol] + H2O [cytosol] + L-Leucine [periplasm] → ADP [cytosol] + H+ [cytosol] + L-Leucine [cytosol] + Phosphate [cytosol]
   Genes: WP_027447974.1 and WP_027447975.1 and WP_027447976.1 and WP_027447977.1

69. Methanol reversible transport via diffusion (periplasm)
   Methanol [periplasm] ⇌ Methanol [cytosol]
   Genes: none (spontaneous)

70. Methanesulfonate transport via ABC system (periplasm)
   ATP [cytosol] + H2O [cytosol] + Methanesulfonate [periplasm] → ADP [cytosol] + H+ [cytosol] + Methanesulfonate [cytosol] + Phosphate [cytosol]
   Genes: WP_027447989.1 and WP_027447990.1 and WP_027447991.1

71. Nickel transport out via antiport (periplasm)
   Nickel [cytosol] + H+ [periplasm] + Potassium [periplasm] → H+ [cytosol] + Potassium [cytosol] + Nickel [periplasm]

72. Oxalate:Formate antiporter (periplasm)
   Formate [cytosol] + Oxalate [periplasm] ⇌ Oxalate [cytosol] + Formate [periplasm]
   Genes: WP_027448393.1

73. Phosphatidate transport via ABC system (n-C12:0, periplasm)
   ATP [cytosol] + H2O [cytosol] + 1,2-didodecanoyl-sn-glycerol 3-phosphate [cytosol] → ADP [cytosol] + H+ [cytosol] + Phosphate [cytosol] + 1,2-didodecanoyl-sn-glycerol 3-phosphate [periplasm]
   Genes: WP_027446461.1 or WP_027446462.1 or WP_027447632.1

74. Phosphatidate transport via ABC system (n-C14:0, periplasm)
   ATP [cytosol] + H2O [cytosol] + 1,2-ditetradecanoyl-sn-glycerol 3-phosphate [cytosol] → ADP [cytosol] + H+ [cytosol] + Phosphate [cytosol] + 1,2-ditetradecanoyl-sn-glycerol 3-phosphate [periplasm]
   Genes: WP_027446461.1 or WP_027446462.1 or WP_027447632.1

75. Phosphatidate transport via ABC system (n-C14:1, periplasm)
   ATP [cytosol] + H2O [cytosol] + 1,2-ditetradec-7-enoyl-sn-glycerol 3-phosphate [cytosol] → ADP [cytosol] + H+ [cytosol] + Phosphate [cytosol] + 1,2-ditetradec-7-enoyl-sn-glycerol 3-phosphate [periplasm]
   Genes: WP_027446461.1 or WP_027446462.1 or WP_027447632.1

76. Phosphatidate transport via ABC system (n-C16:0, periplasm)
   ATP [cytosol] + H2O [cytosol] + 1,2-dihexadecanoyl-sn-glycerol 3-phosphate [cytosol] → ADP [cytosol] + H+ [cytosol] + Phosphate [cytosol] + 1,2-dihexadecanoyl-sn-glycerol 3-phosphate [periplasm]
   Genes: WP_027446461.1 or WP_027446462.1 or WP_027447632.1

77. Phosphatidate transport via ABC system (n-C16:1, periplasm)
   ATP [cytosol] + H2O [cytosol] + 1,2-dihexadec-9-enoyl-sn-glycerol 3-phosphate [cytosol] → ADP [cytosol] + H+ [cytosol] + Phosphate [cytosol] + 1,2-dihexadec-9-enoyl-sn-glycerol 3-phosphate [periplasm]
   Genes: WP_027446461.1 or WP_027446462.1 or WP_027447632.1

78. Phosphatidate transport via ABC system (n-C18:0, periplasm)
   ATP [cytosol] + H2O [cytosol] + 1,2-dioctadecanoyl-sn-glycerol 3-phosphate [cytosol] → ADP [cytosol] + H+ [cytosol] + Phosphate [cytosol] + 1,2-dioctadecanoyl-sn-glycerol 3-phosphate [periplasm]
   Genes: WP_027446461.1 or WP_027446462.1 or WP_027447632.1

79. Phosphatidate transport via ABC system (n-C18:1, periplasm)
   ATP [cytosol] + H2O [cytosol] + 1,2-dioctadec-11-enoyl-sn-glycerol 3-phosphate [cytosol] → ADP [cytosol] + H+ [cytosol] + Phosphate [cytosol] + 1,2-dioctadec-11-enoyl-sn-glycerol 3-phosphate [periplasm]
   Genes: WP_027446461.1 or WP_027446462.1 or WP_027447632.1

80. Phosphatidylethanolamine transport via ABC system (n-C12:0, periplasm)
   ATP [cytosol] + H2O [cytosol] + Phosphatidylethanolamine (didodecanoyl, n-C12:0) [cytosol] → ADP [cytosol] + H+ [cytosol] + Phosphate [cytosol] + Phosphatidylethanolamine (didodecanoyl, n-C12:0) [periplasm]
   Genes: WP_027446461.1 or WP_027446462.1 or WP_027447632.1 or WP_051255228.1

81. Phosphatidylethanolamine transport via ABC system (n-C14:0, periplasm)
   ATP [cytosol] + H2O [cytosol] + Phosphatidylethanolamine (ditetradecanoyl, n-C14:0) [cytosol] → ADP [cytosol] + H+ [cytosol] + Phosphate [cytosol] + Phosphatidylethanolamine (ditetradecanoyl, n-C14:0) [periplasm]
   Genes: WP_027446461.1 or WP_027446462.1 or WP_027447632.1

82. Phosphatidylethanolamine transport via ABC system (n-C14:1, periplasm)
   ATP [cytosol] + H2O [cytosol] + Phosphatidylethanolamine (ditetradec-7-enoyl, n-C14:1) [cytosol] → ADP [cytosol] + H+ [cytosol] + Phosphate [cytosol] + Phosphatidylethanolamine (ditetradec-7-enoyl, n-C14:1) [periplasm]
   Genes: WP_027446461.1 or WP_027446462.1 or WP_027447632.1

83. Phosphatidylethanolamine transport via ABC system (n-C16:0, periplasm)
   ATP [cytosol] + H2O [cytosol] + Phosphatidylethanolamine (dihexadecanoyl, n-C16:0) [cytosol] → ADP [cytosol] + H+ [cytosol] + Phosphate [cytosol] + Phosphatidylethanolamine (dihexadecanoyl, n-C16:0) [periplasm]
   Genes: WP_027446461.1 or WP_027446462.1 or WP_027447632.1 or WP_051255228.1

84. Phosphatidylethanolamine transport via ABC system (n-C16:1, periplasm)
   ATP [cytosol] + H2O [cytosol] + Phosphatidylethanolamine (dihexadec-9enoyl, n-C16:1) [cytosol] → ADP [cytosol] + H+ [cytosol] + Phosphate [cytosol] + Phosphatidylethanolamine (dihexadec-9enoyl, n-C16:1) [periplasm]
   Genes: WP_027446461.1 or WP_027446462.1 or WP_027447632.1 or WP_051255228.1

85. Phosphatidylethanolamine transport via ABC system (n-C18:0, periplasm)
   ATP [cytosol] + H2O [cytosol] + Phosphatidylethanolamine (dioctadecanoyl, n-C18:0) [cytosol] → ADP [cytosol] + H+ [cytosol] + Phosphate [cytosol] + Phosphatidylethanolamine (dioctadecanoyl, n-C18:0) [periplasm]
   Genes: WP_027446461.1 or WP_027446462.1 or WP_027447632.1 or WP_051255228.1

86. Phosphatidylethanolamine transport via ABC system (n-C18:1, periplasm)
   ATP [cytosol] + H2O [cytosol] + Phosphatidylethanolamine (dioctadec-11-enoyl, n-C18:1) [cytosol] → ADP [cytosol] + H+ [cytosol] + Phosphate [cytosol] + Phosphatidylethanolamine (dioctadec-11-enoyl, n-C18:1) [periplasm]
   Genes: WP_027446461.1 or WP_027446462.1 or WP_027447632.1 or WP_051255228.1

87. Phosphatidylglycerol transport via ABC system (n-C12:0, periplasm)
   ATP [cytosol] + H2O [cytosol] + Phosphatidylglycerol (didodecanoyl, n-C12:0) [cytosol] → ADP [cytosol] + H+ [cytosol] + Phosphate [cytosol] + Phosphatidylglycerol (didodecanoyl, n-C12:0) [periplasm]
   Genes: WP_027446461.1 or WP_027446462.1 or WP_027447632.1

88. Phosphatidylglycerol transport via ABC system (n-C14:0, periplasm)
   ATP [cytosol] + H2O [cytosol] + Phosphatidylglycerol (ditetradecanoyl, n-C14:0) [cytosol] → ADP [cytosol] + H+ [cytosol] + Phosphate [cytosol] + Phosphatidylglycerol (ditetradecanoyl, n-C14:0) [periplasm]
   Genes: WP_027446461.1 or WP_027446462.1 or WP_027447632.1

89. Phosphatidylglycerol transport via ABC system (n-C14:1, periplasm)
   ATP [cytosol] + H2O [cytosol] + Phosphatidylglycerol (ditetradec-7-enoyl, n-C14:1) [cytosol] → ADP [cytosol] + H+ [cytosol] + Phosphate [cytosol] + Phosphatidylglycerol (ditetradec-7-enoyl, n-C14:1) [periplasm]
   Genes: WP_027446461.1 or WP_027446462.1 or WP_027447632.1

90. Phosphatidylglycerol transport via ABC system (n-C16:0, periplasm)
   ATP [cytosol] + H2O [cytosol] + Phosphatidylglycerol (dihexadecanoyl, n-C16:0) [cytosol] → ADP [cytosol] + H+ [cytosol] + Phosphate [cytosol] + Phosphatidylglycerol (dihexadecanoyl, n-C16:0) [periplasm]
   Genes: WP_027446461.1 or WP_027446462.1 or WP_027447632.1

91. Phosphatidylglycerol transport via ABC system (n-C16:1, periplasm)
   ATP [cytosol] + H2O [cytosol] + Phosphatidylglycerol (dihexadec-9-enoyl, n-C16:1) [cytosol] → ADP [cytosol] + H+ [cytosol] + Phosphate [cytosol] + Phosphatidylglycerol (dihexadec-9-enoyl, n-C16:1) [periplasm]
   Genes: WP_027446461.1 or WP_027446462.1 or WP_027447632.1

92. Phosphatidylglycerol transport via ABC system (n-C18:1, periplasm)
   ATP [cytosol] + H2O [cytosol] + Phosphatidylglycerol (dioctadec-11-enoyl, n-C18:1) [cytosol] → ADP [cytosol] + H+ [cytosol] + Phosphate [cytosol] + Phosphatidylglycerol (dioctadec-11-enoyl, n-C18:1) [periplasm]
   Genes: WP_027446461.1 or WP_027446462.1 or WP_027447632.1

93. Phosphatidylglycerophosphate transport via ABC system (n-C12:0, periplasm)
   ATP [cytosol] + H2O [cytosol] + Phosphatidylglycerophosphate (didodecanoyl, n-C12:0) [cytosol] → ADP [cytosol] + H+ [cytosol] + Phosphate [cytosol] + Phosphatidylglycerophosphate (didodecanoyl, n-C12:0) [periplasm]
   Genes: WP_027446461.1 or WP_027446462.1 or WP_027447632.1 or WP_051255228.1

94. Phosphatidylglycerophosphate transport via ABC system (n-C14:0, periplasm)
   ATP [cytosol] + H2O [cytosol] + Phosphatidylglycerophosphate (ditetradecanoyl, n-C14:0) [cytosol] → ADP [cytosol] + H+ [cytosol] + Phosphate [cytosol] + Phosphatidylglycerophosphate (ditetradecanoyl, n-C14:0) [periplasm]
   Genes: WP_027446461.1 or WP_027446462.1 or WP_027447632.1

95. Phosphatidylglycerophosphate transport via ABC system (n-C16:0, periplasm)
   ATP [cytosol] + H2O [cytosol] + Phosphatidylglycerophosphate (dihexadecanoyl, n-C16:0) [cytosol] → ADP [cytosol] + H+ [cytosol] + Phosphate [cytosol] + Phosphatidylglycerophosphate (dihexadecanoyl, n-C16:0) [periplasm]
   Genes: WP_027446461.1 or WP_027446462.1 or WP_027447632.1 or WP_051255228.1

96. Phosphatidylglycerophosphate transport via ABC system (n-C16:1, periplasm)
   ATP [cytosol] + H2O [cytosol] + Phosphatidylglycerophosphate (dihexadec-9-enoyl, n-C16:1) [cytosol] → ADP [cytosol] + H+ [cytosol] + Phosphate [cytosol] + Phosphatidylglycerophosphate (dihexadec-9-enoyl, n-C16:1) [periplasm]
   Genes: WP_027446461.1 or WP_027446462.1 or WP_027447632.1 or WP_051255228.1

97. Phosphatidylglycerophosphate transport via ABC system (n-C18:0, periplasm)
   ATP [cytosol] + H2O [cytosol] + Phosphatidylglycerophosphate (dioctadecanoyl, n-C18:0) [cytosol] → ADP [cytosol] + H+ [cytosol] + Phosphate [cytosol] + Phosphatidylglycerophosphate (dioctadecanoyl, n-C18:0) [periplasm]
   Genes: WP_027446461.1 or WP_027446462.1 or WP_027447632.1 or WP_051255228.1

98. Phosphatidylglycerophosphate transport via ABC system (n-C18:1, periplasm)
   ATP [cytosol] + H2O [cytosol] + Phosphatidylglycerophosphate (dioctadec-11-enoyl, n-C18:1) [cytosol] → ADP [cytosol] + H+ [cytosol] + Phosphate [cytosol] + Phosphatidylglycerophosphate (dioctadec-11-enoyl, n-C18:1) [periplasm]
   Genes: WP_027446461.1 or WP_027446462.1 or WP_027447632.1 or WP_051255228.1

99. Protoheme transport via ABC system (periplasm), EC 3.6.3.41
   ATP [cytosol] + H2O [cytosol] + Protoheme [cytosol] → ADP [cytosol] + H+ [cytosol] + Phosphate [cytosol] + Protoheme [periplasm]
   Genes: WP_027448803.1 and WP_027448811.1 and WP_027448812.1

100. Pantothenate sodium symporter (periplasm)
   Sodium [periplasm] + (R)-Pantothenate [periplasm] → Sodium [cytosol] + (R)-Pantothenate [cytosol]
   Genes: WP_027445756.1

101. H+/Propionate symporter (periplasm)
   H+ [periplasm] + Propionate (n-C3:0) [periplasm] → H+ [cytosol] + Propionate (n-C3:0) [cytosol]
   Genes: WP_027446155.1

102. Na+/Propionate symporter (periplasm)
   Sodium [periplasm] + Propionate (n-C3:0) [periplasm] → Sodium [cytosol] + Propionate (n-C3:0) [cytosol]
   Genes: WP_027446155.1 or WP_027446593.1

103. L-proline transport via ABC system (periplasm)
   ATP [cytosol] + H2O [cytosol] + L-Proline [periplasm] → ADP [cytosol] + H+ [cytosol] + Phosphate [cytosol] + L-Proline [cytosol]
   Genes: (WP_027446764.1 and WP_027446766.1 and WP_027446767.1) or (WP_027447974.1 and WP_027447975.1 and WP_027447976.1 and WP_027447977.1)

104. L-Prolinylglycine (Pro-Gly) transport via ABC system (periplasm)
   ATP [cytosol] + H2O [cytosol] + L-Prolinylglycine [periplasm] → ADP [cytosol] + H+ [cytosol] + Phosphate [cytosol] + L-Prolinylglycine [cytosol]
   Genes: (WP_027445440.1 and WP_027445441.1 and WP_027446754.1 and WP_036842208.1 and WP_036843433.1) or (WP_027445440.1 and WP_027445441.1 and WP_036842208.1 and WP_036843433.1 and WP_051254963.1)

105. Na+/Proline-L symporter (periplasm)
   Sodium [periplasm] + L-Proline [periplasm] → Sodium [cytosol] + L-Proline [cytosol]
   Genes: WP_027446593.1

106. Putrescine transport via ABC system (periplasm), EC 3.6.3.31
   ATP [cytosol] + H2O [cytosol] + Putrescine [periplasm] → ADP [cytosol] + H+ [cytosol] + Phosphate [cytosol] + Putrescine [cytosol]
   Genes: WP_051255077.1

107. Pyruvate reversible transport via proton symport (periplasm)
   H+ [periplasm] + Pyruvate [periplasm] ⇌ H+ [cytosol] + Pyruvate [cytosol]
   Genes: WP_027446155.1

108. Pyruvate transport via sodium symport
   Sodium [periplasm] + Pyruvate [periplasm] → Sodium [cytosol] + Pyruvate [cytosol]
   Genes: WP_027446155.1

109. L-serine reversible transport via proton symport (periplasm)
   H+ [periplasm] + L-Serine [periplasm] ⇌ H+ [cytosol] + L-Serine [cytosol]

110. L-serine via sodium symport (periplasm)
   Sodium [periplasm] + L-Serine [periplasm] → Sodium [cytosol] + L-Serine [cytosol]
   Genes: WP_027447995.1

111. Sucrose transport via PEP:Pyr  (periplasm)
   Phosphoenolpyruvate [cytosol] + Sucrose [periplasm] → Pyruvate [cytosol] + Sucrose 6-phosphate [cytosol]
   Genes: WP_027445561.1

112. Taurine transport via ABC system (periplasm), EC 3.6.3.36
   ATP [cytosol] + H2O [cytosol] + Taurine [periplasm] → ADP [cytosol] + H+ [cytosol] + Phosphate [cytosol] + Taurine [cytosol]
   Genes: WP_027447989.1 and WP_027447990.1 and WP_027447991.1

113. Thymidine transport in via proton symport (periplasm)
   H+ [periplasm] + Thymidine [periplasm] ⇌ H+ [cytosol] + Thymidine [cytosol]
   Genes: WP_027447251.1

114. L-threonine  via sodium symport (periplasm)
   Sodium [periplasm] + L-Threonine [periplasm] → Sodium [cytosol] + L-Threonine [cytosol]
   Genes: WP_027447995.1

115. L-tyrosine reversible transport via proton symport (periplasm)
   H+ [periplasm] + L-Tyrosine [periplasm] ⇌ H+ [cytosol] + L-Tyrosine [cytosol]
   Genes: WP_036841486.1

116. UHBZ1t LPAREN pp RPAREN
   H+ [periplasm] + 4-Hydroxybenzoate [periplasm] ⇌ 4-Hydroxybenzoate [cytosol] + H+ [cytosol]

117. Uridine transport in via proton symport (periplasm)
   H+ [periplasm] + Uridine [periplasm] ⇌ H+ [cytosol] + Uridine [cytosol]
   Genes: WP_027447251.1

118. L-valine transport via ABC system (periplasm)
   ATP [cytosol] + H2O [cytosol] + L-Valine [periplasm] → ADP [cytosol] + H+ [cytosol] + Phosphate [cytosol] + L-Valine [cytosol]
   Genes: WP_027447974.1 and WP_027447975.1 and WP_027447976.1 and WP_027447977.1

119. L-arabinose transport via proton symport (periplasm)
   L-Arabinose [periplasm] + H+ [periplasm] ⇌ L-Arabinose [cytosol] + H+ [cytosol]
   Genes: WP_027446774.1

120. L-arabinose transport via proton antiport (periplasm)
   L-Arabinose [cytosol] + H+ [periplasm] → H+ [cytosol] + L-Arabinose [periplasm]
   Genes: WP_036841867.1

121. Chromate transport via ABC system (periplasm)
   ATP [cytosol] + H2O [cytosol] + Chromate [periplasm] → ADP [cytosol] + H+ [cytosol] + Phosphate [cytosol] + Chromate [cytosol]

122. Chromate transport out via proton antiport (cytoplasm to periplasm)
   H+ [periplasm] + Chromate [cytosol] → H+ [cytosol] + Chromate [periplasm]
   Genes: WP_027448730.1 and WP_036843199.1

123. D-arabinose transport via ABC system (periplasm)
   ATP [cytosol] + H2O [cytosol] + D Arabinose [periplasm] → ADP [cytosol] + H+ [cytosol] + Phosphate [cytosol] + D Arabinose [cytosol]

124. D-arabinose transport via proton antiport (periplasm)
   H+ [periplasm] + D Arabinose [cytosol] → H+ [cytosol] + D Arabinose [periplasm]
   Genes: WP_027445403.1 or WP_036841867.1

125. Glutathione export via ABC system (cytoplasm to periplasm)
   ATP [cytosol] + Reduced glutathione [cytosol] + H2O [cytosol] → ADP [cytosol] + H+ [cytosol] + Phosphate [cytosol] + Reduced glutathione [periplasm]
   Genes: WP_027447676.1

126. Reduced glutathione via ABC system (periplasm)
   ATP [cytosol] + H2O [cytosol] + Reduced glutathione [periplasm] → ADP [cytosol] + Reduced glutathione [cytosol] + H+ [cytosol] + Phosphate [cytosol]

127. L-lysine transport via ABC system (periplasm), EC 3.6.3.21
   ATP [cytosol] + H2O [cytosol] + L-Lysine [periplasm] → ADP [cytosol] + H+ [cytosol] + L-Lysine [cytosol] + Phosphate [cytosol]
   Genes: WP_027447476.1 and WP_027447477.1

128. L-lysine transport out via proton antiport (cytoplasm to periplasm)
   L-Lysine [cytosol] + H+ [periplasm] → H+ [cytosol] + L-Lysine [periplasm]
   Genes: WP_027445771.1

129. Melibiose transport in via symport (periplasm)
   H+ [periplasm] + Melibiose [periplasm] → H+ [cytosol] + Melibiose [cytosol]

130. Melibiose transport in via antiport (periplasm)
   Melibiose [cytosol] + H+ [periplasm] → H+ [cytosol] + Melibiose [periplasm]
   Genes: WP_036841867.1